One subsystem of AGORA2 Escherichia coli ERR2221113, a genome-scale metabolic model of Escherichia coli ERR2221113, version 2.01: 16 reactions and 15 genes.

1. arabinose-5-phosphate isomerase, EC 5.3.1.13
   D-ribulose 5-phosphate(2-) ⇌ D-Arabinose 5-phosphate  (cytosol)
   Genes: ERR2221113.contigs.RAST.CDS.2057
   MetaNetX MNXR300

2. altronate hydrolase, EC 4.2.1.7
   D-Altronate → 2-Dehydro-3-deoxy-D-gluconate + H2O  (cytosol)
   Genes: ERR2221113.contigs.RAST.CDS.2355
   MetaNetX MNXR686

3. 2-dehydro-3-deoxygluconokinase, EC 2.7.1.178, 2.7.1.45
   2-Dehydro-3-deoxy-D-gluconate + ATP → 2-Dehydro-3-deoxy-D-gluconate 6-phosphate + ADP + H+  (cytosol)
   Genes: ERR2221113.contigs.RAST.CDS.706

4. L-arabinose isomerase, EC 5.3.1.4
   L-arabinose ⇌ L-Ribulose  (cytosol)
   Genes: ERR2221113.contigs.RAST.CDS.4937
   MetaNetX MNXR5440

5. glucuronate isomerase (D-glucuronate), EC 5.3.1.12
   D-glucuronate ⇌ D-Fructuronate  (cytosol)
   Genes: ERR2221113.contigs.RAST.CDS.2356
   MetaNetX MNXR2849

6. Mannonate oxidoreductase, EC 1.1.1.57
   D-Mannonate + NAD+ ⇌ D-Fructuronate + H+ + NADH  (cytosol)
   Genes: ERR2221113.contigs.RAST.CDS.2981 or ERR2221113.contigs.RAST.CDS.1559
   MetaNetX MNXR3421

7. glucuronate isomerase (D-galacturonate), EC 5.3.1.12
   D-Galacturonate ⇌ D-Tagaturonate  (cytosol)
   Genes: ERR2221113.contigs.RAST.CDS.2356
   MetaNetX MNXR84894

8. tagaturonate reductase, EC 1.1.1.58
   D-Altronate + NAD+ ⇌ H+ + NADH + D-Tagaturonate  (cytosol)
   Genes: ERR2221113.contigs.RAST.CDS.1530
   MetaNetX MNXR4977

9. 3-keto-L-gulonate 6-phosphate decarboxylase, EC 4.1.1.85
   3-keto-L-gulonate-6-phosphate + H+ → CO2 + L-Xylulose 5-phosphate  (cytosol)
   Genes: ERR2221113.contigs.RAST.CDS.835
   MetaNetX MNXR3177

10. L-ribulose-5-phosphate 3-epimerase, EC 5.1.3.22, 5.-.-.-
   L-Ribulose 5-phosphate ⇌ L-Xylulose 5-phosphate  (cytosol)
   Genes: ERR2221113.contigs.RAST.CDS.836
   MetaNetX MNXR5347

11. D-mannonate hydrolyase, EC 4.2.1.8
   D-Mannonate → 2-Dehydro-3-deoxy-D-gluconate + H2O  (cytosol)
   Genes: ERR2221113.contigs.RAST.CDS.2982
   MetaNetX MNXR3617

12. L-ribulose-phosphate 4-epimerase, EC 5.1.3.4
   L-Ribulose 5-phosphate ⇌ D-xylulose 5-phosphate(2-)  (cytosol)
   Genes: ERR2221113.contigs.RAST.CDS.4938
   MetaNetX MNXR4588

13. Rhamnulokinase, EC 2.7.1.5
   ATP + L-xylulose ⇌ ADP + H+ + L-Xylulose 1-phosphate  (cytosol)
   Genes: ERR2221113.contigs.RAST.CDS.3639
   MetaNetX MNXR73818

14. xylose isomerase, EC 5.3.1.5
   aldehydo-D-xylose ⇌ D-xylulose  (cytosol)
   Genes: ERR2221113.contigs.RAST.CDS.1024
   MetaNetX MNXR93714

15. 3-Dehydro-L-gulonate:NAD+ 2-oxidoreductase, EC 1.1.1.130
   3-dehydro-L-gulonate + NADP+ ⇌ (4R,5S)-4,5,6-trihydroxy-2,3-dioxohexanoate + H+ + NADPH  (cytosol)
   Genes: ERR2221113.contigs.RAST.CDS.1014
   MetaNetX MNXR5409

16. 2,3 dioxo-L-gulonate reductase, EC 1.1.1.-
   (4R,5S)-4,5,6-trihydroxy-2,3-dioxohexanoate + H+ + NADH → 3-dehydro-L-gulonate + NAD+  (cytosol)
   Genes: ERR2221113.contigs.RAST.CDS.1014
   MetaNetX MNXR1722

Genes: ERR2221113.contigs.RAST.CDS.1014, ERR2221113.contigs.RAST.CDS.2057, ERR2221113.contigs.RAST.CDS.2355, ERR2221113.contigs.RAST.CDS.4937, ERR2221113.contigs.RAST.CDS.706, ERR2221113.contigs.RAST.CDS.2356, ERR2221113.contigs.RAST.CDS.835, ERR2221113.contigs.RAST.CDS.2981, ERR2221113.contigs.RAST.CDS.1559, ERR2221113.contigs.RAST.CDS.2982, ERR2221113.contigs.RAST.CDS.836, ERR2221113.contigs.RAST.CDS.4938, ERR2221113.contigs.RAST.CDS.3639, ERR2221113.contigs.RAST.CDS.1530, ERR2221113.contigs.RAST.CDS.1024

Subsystem: Pentose and glucuronate interconversions